S-adenosyl-L-methionine biosynthesis in Duganella fentianensis

Class: Amino-acid biosynthesis. Proteins placed by automatic annotation (unreviewed entries).

Sub-pathway: S-adenosyl-L-methionine from L-methionine
Step 1 of 1: methionine adenosyltransferase (EC 2.5.1.6). Genes: metK (GTP23_15460, A0A845I2T1)
  L-methionine + ATP + H2O = S-adenosyl-L-methionine + phosphate + diphosphate [RHEA:21080]
